# Chromatin organisation > post-translational histone modification > histone acetylation > NuA4 histone acetyltransferase complex > module shared with NuA4/SWR1 complexes > component YAF9

Organism: Malus domestica
Source: MapMan bin assignment (PLAZA 5.0)

Genes assigned to this bin (4):
- MD02G1133500
- MD02G1133700
- MD10G1061200
- MD15G1246700

Identifier: 12.3.1.1.5.2
Parent bin: Chromatin organisation > post-translational histone modification > histone acetylation > NuA4 histone acetyltransferase complex > module shared with NuA4/SWR1 complexes
